Lipoprotein biosynthesis (signal peptide cleavage) in Gracilibacillus halotolerans

Class: Protein modification. Proteins placed by automatic annotation (unreviewed entries).

Other members. Genes: lspA (GGQ92_000141, A0A841RK79), lspA (GGQ92_002812, A0A841RMH4)
